WALNUT_00000035 targets
Juglans regia, PlantRegMap

Method: promoter scan with the factor's binding motif, no further support

Genes with the motif in their promoter (586):
WALNUT_00030125 WALNUT_00019185 WALNUT_00024766 WALNUT_00013534 WALNUT_00004949 WALNUT_00007395 WALNUT_00024224 WALNUT_00016034 WALNUT_00019281 WALNUT_00004567 WALNUT_00014767 WALNUT_00013565 WALNUT_00001301 WALNUT_00002159 WALNUT_00016114 WALNUT_00031480 WALNUT_00010196 WALNUT_00012285 WALNUT_00010650 WALNUT_00004040 WALNUT_00025824 WALNUT_00016770 WALNUT_00000057 WALNUT_00025906 WALNUT_00008962
WALNUT_00006942 WALNUT_00008562 WALNUT_00002752 WALNUT_00000789 WALNUT_00021665 WALNUT_00025173 WALNUT_00010364 WALNUT_00001380 WALNUT_00021560 WALNUT_00028756 WALNUT_00008918 WALNUT_00014739 WALNUT_00020019 WALNUT_00026595 WALNUT_00000802 WALNUT_00000822 WALNUT_00011786 WALNUT_00011298 WALNUT_00011725 WALNUT_00017576 WALNUT_00009315 WALNUT_00013213 WALNUT_00030572 WALNUT_00030729 WALNUT_00011679
WALNUT_00019007 WALNUT_00009807 WALNUT_00011211 WALNUT_00019696 WALNUT_00013024 WALNUT_00008992 WALNUT_00022362 WALNUT_00003967 WALNUT_00029120 WALNUT_00024917 WALNUT_00016880 WALNUT_00020734 WALNUT_00011570 WALNUT_00030288 WALNUT_00000064 WALNUT_00021574 WALNUT_00027817 WALNUT_00018523 WALNUT_00015665 WALNUT_00011928 WALNUT_00003730 WALNUT_00006991 WALNUT_00025562 WALNUT_00003511 WALNUT_00013504
WALNUT_00007816 WALNUT_00030638 WALNUT_00010151 WALNUT_00020506 WALNUT_00019049 WALNUT_00028238 WALNUT_00018044 WALNUT_00021646 WALNUT_00002250 WALNUT_00000125 WALNUT_00002684 WALNUT_00020215 WALNUT_00011993 WALNUT_00020859 WALNUT_00019466 WALNUT_00000174 WALNUT_00015284 WALNUT_00012036 WALNUT_00024150 WALNUT_00031293 WALNUT_00013112 WALNUT_00006923 WALNUT_00031891 WALNUT_00023809 WALNUT_00020189
WALNUT_00018833 WALNUT_00007695 WALNUT_00011281 WALNUT_00029138 WALNUT_00007910 WALNUT_00006393 WALNUT_00013886 WALNUT_00013025 WALNUT_00015459 WALNUT_00003001 WALNUT_00008759 WALNUT_00022212 WALNUT_00000116 WALNUT_00031240 WALNUT_00028381 WALNUT_00008632 WALNUT_00014474 WALNUT_00024976 WALNUT_00002757 WALNUT_00019083 WALNUT_00020114 WALNUT_00023458 WALNUT_00022084 WALNUT_00009338 WALNUT_00004516
WALNUT_00022479 WALNUT_00016799 WALNUT_00009754 WALNUT_00031916 WALNUT_00017510 WALNUT_00008292 WALNUT_00015110 WALNUT_00019994 WALNUT_00007554 WALNUT_00019703 WALNUT_00021090 WALNUT_00017652 WALNUT_00000605 WALNUT_00030861 WALNUT_00025923 WALNUT_00016496 WALNUT_00015130 WALNUT_00026289 WALNUT_00029163 WALNUT_00001728 WALNUT_00003399 WALNUT_00015723 WALNUT_00008295 WALNUT_00012601 WALNUT_00028226
WALNUT_00021341 WALNUT_00026743 WALNUT_00029867 WALNUT_00012851 WALNUT_00009266 WALNUT_00000934 WALNUT_00019363 WALNUT_00032398 WALNUT_00018797 WALNUT_00001443 WALNUT_00021763 WALNUT_00015292 WALNUT_00004597 WALNUT_00004271 WALNUT_00019133 WALNUT_00030853 WALNUT_00011968 WALNUT_00029361 WALNUT_00025362 WALNUT_00026548 WALNUT_00020464 WALNUT_00032231 WALNUT_00004684 WALNUT_00006221 WALNUT_00004513
WALNUT_00008577 WALNUT_00016340 WALNUT_00030846 WALNUT_00003337 WALNUT_00024323 WALNUT_00020245 WALNUT_00008882 WALNUT_00007628 WALNUT_00005583 WALNUT_00007284 WALNUT_00010719 WALNUT_00024598 WALNUT_00008481 WALNUT_00003528 WALNUT_00009218 WALNUT_00007362 WALNUT_00032083 WALNUT_00000275 WALNUT_00021847 WALNUT_00029733 WALNUT_00021128 WALNUT_00021799 WALNUT_00009015 WALNUT_00007573 WALNUT_00010091
WALNUT_00010179 WALNUT_00027556 WALNUT_00004882 WALNUT_00004903 WALNUT_00023965 WALNUT_00017509 WALNUT_00018469 WALNUT_00027743 WALNUT_00030835 WALNUT_00005277 WALNUT_00025950 WALNUT_00016022 WALNUT_00003577 WALNUT_00029770 WALNUT_00001556 WALNUT_00025522 WALNUT_00013988 WALNUT_00001735 WALNUT_00009567 WALNUT_00008886 WALNUT_00011383 WALNUT_00013860 WALNUT_00014613 WALNUT_00006486 WALNUT_00027373
WALNUT_00027012 WALNUT_00020145 WALNUT_00021588 WALNUT_00004825 WALNUT_00015495 WALNUT_00028539 WALNUT_00018892 WALNUT_00000981 WALNUT_00016830 WALNUT_00003469 WALNUT_00005908 WALNUT_00000667 WALNUT_00007230 WALNUT_00031689 WALNUT_00015843 WALNUT_00015306 WALNUT_00021084 WALNUT_00007051 WALNUT_00019280 WALNUT_00011011 WALNUT_00023343 WALNUT_00013210 WALNUT_00005508 WALNUT_00012368 WALNUT_00031259
WALNUT_00001403 WALNUT_00021437 WALNUT_00012694 WALNUT_00009225 WALNUT_00032419 WALNUT_00029485 WALNUT_00032243 WALNUT_00020023 WALNUT_00014611 WALNUT_00006736 WALNUT_00013396 WALNUT_00005687 WALNUT_00015386 WALNUT_00019091 WALNUT_00011559 WALNUT_00024087 WALNUT_00028495 WALNUT_00021488 WALNUT_00018993 WALNUT_00005503 WALNUT_00017931 WALNUT_00003143 WALNUT_00026332 WALNUT_00024525 WALNUT_00014344
WALNUT_00012884 WALNUT_00014643 WALNUT_00004900 WALNUT_00027716 WALNUT_00019995 WALNUT_00023723 WALNUT_00009964 WALNUT_00018432 WALNUT_00002996 WALNUT_00018131 WALNUT_00013187 WALNUT_00009559 WALNUT_00014374 WALNUT_00018022 WALNUT_00006999 WALNUT_00022201 WALNUT_00002712 WALNUT_00008223 WALNUT_00000124 WALNUT_00007710 WALNUT_00015295 WALNUT_00012927 WALNUT_00005048 WALNUT_00023172 WALNUT_00029791
WALNUT_00026214 WALNUT_00008072 WALNUT_00021868 WALNUT_00025177 WALNUT_00017718 WALNUT_00023007 WALNUT_00007297 WALNUT_00007473 WALNUT_00022003 WALNUT_00008945 WALNUT_00003581 WALNUT_00024121 WALNUT_00026210 WALNUT_00009734 WALNUT_00022993 WALNUT_00024787 WALNUT_00005683 WALNUT_00004151 WALNUT_00021471 WALNUT_00020853 WALNUT_00027903 WALNUT_00015316 WALNUT_00019093 WALNUT_00007143 WALNUT_00022847
WALNUT_00001977 WALNUT_00000691 WALNUT_00018775 WALNUT_00004815 WALNUT_00020661 WALNUT_00028825 WALNUT_00011452 WALNUT_00004576 WALNUT_00008580 WALNUT_00022567 WALNUT_00031882 WALNUT_00012939 WALNUT_00024713 WALNUT_00019404 WALNUT_00021163 WALNUT_00008357 WALNUT_00017874 WALNUT_00016725 WALNUT_00005750 WALNUT_00006181 WALNUT_00027815 WALNUT_00016224 WALNUT_00008917 WALNUT_00007227 WALNUT_00029440
WALNUT_00030583 WALNUT_00031372 WALNUT_00028059 WALNUT_00015318 WALNUT_00009593 WALNUT_00017036 WALNUT_00023222 WALNUT_00024274 WALNUT_00025902 WALNUT_00013332 WALNUT_00008968 WALNUT_00012701 WALNUT_00026758 WALNUT_00002031 WALNUT_00010194 WALNUT_00008461 WALNUT_00019913 WALNUT_00029350 WALNUT_00009615 WALNUT_00016280 WALNUT_00002121 WALNUT_00001631 WALNUT_00025019 WALNUT_00006103 WALNUT_00001757
WALNUT_00020182 WALNUT_00016233 WALNUT_00002521 WALNUT_00023554 WALNUT_00022938 WALNUT_00005580 WALNUT_00027292 WALNUT_00007081 WALNUT_00031308 WALNUT_00000827 WALNUT_00029621 WALNUT_00004160 WALNUT_00015557 WALNUT_00023302 WALNUT_00008084 WALNUT_00000142 WALNUT_00019421 WALNUT_00008390 WALNUT_00000099 WALNUT_00016488 WALNUT_00024542 WALNUT_00014951 WALNUT_00012653 WALNUT_00022554 WALNUT_00002550
WALNUT_00001128 WALNUT_00014750 WALNUT_00028205 WALNUT_00031122 WALNUT_00004222 WALNUT_00021151 WALNUT_00016260 WALNUT_00024267 WALNUT_00014122 WALNUT_00024236 WALNUT_00005574 WALNUT_00022216 WALNUT_00019123 WALNUT_00022380 WALNUT_00013162 WALNUT_00027038 WALNUT_00009283 WALNUT_00025555 WALNUT_00002450 WALNUT_00012577 WALNUT_00031151 WALNUT_00027568 WALNUT_00011920 WALNUT_00006792 WALNUT_00007522
WALNUT_00003522 WALNUT_00025466 WALNUT_00013696 WALNUT_00019483 WALNUT_00003345 WALNUT_00011228 WALNUT_00014912 WALNUT_00031075 WALNUT_00006796 WALNUT_00005266 WALNUT_00021967 WALNUT_00000644 WALNUT_00017410 WALNUT_00030609 WALNUT_00015053 WALNUT_00017343 WALNUT_00029405 WALNUT_00001525 WALNUT_00027797 WALNUT_00015017 WALNUT_00020831 WALNUT_00020474 WALNUT_00019101 WALNUT_00000307 WALNUT_00030739
WALNUT_00011907 WALNUT_00019792 WALNUT_00024144 WALNUT_00003946 WALNUT_00029977 WALNUT_00008954 WALNUT_00029703 WALNUT_00007957 WALNUT_00010008 WALNUT_00017548 WALNUT_00005043 WALNUT_00015219 WALNUT_00020344 WALNUT_00007472 WALNUT_00029780 WALNUT_00001676 WALNUT_00012605 WALNUT_00006049 WALNUT_00023502 WALNUT_00008089 WALNUT_00016342 WALNUT_00002061 WALNUT_00025211 WALNUT_00016427 WALNUT_00010806
WALNUT_00002137 WALNUT_00001554 WALNUT_00002397 WALNUT_00024559 WALNUT_00028669 WALNUT_00023440 WALNUT_00022729 WALNUT_00004359 WALNUT_00019378 WALNUT_00015862 WALNUT_00028496 WALNUT_00012177 WALNUT_00018685 WALNUT_00008786 WALNUT_00011693 WALNUT_00016474 WALNUT_00020381 WALNUT_00017002 WALNUT_00000434 WALNUT_00021975 WALNUT_00025423 WALNUT_00028321 WALNUT_00001946 WALNUT_00007531 WALNUT_00025977
WALNUT_00017385 WALNUT_00007128 WALNUT_00015139 WALNUT_00000385 WALNUT_00018243 WALNUT_00013449 WALNUT_00021343 WALNUT_00012069 WALNUT_00012374 WALNUT_00007484 WALNUT_00029024 WALNUT_00018218 WALNUT_00009448 WALNUT_00003451 WALNUT_00007347 WALNUT_00014525 WALNUT_00005394 WALNUT_00004470 WALNUT_00025192 WALNUT_00024883 WALNUT_00024000 WALNUT_00006317 WALNUT_00027948 WALNUT_00004299 WALNUT_00031740
WALNUT_00005670 WALNUT_00013545 WALNUT_00004787 WALNUT_00008524 WALNUT_00007840 WALNUT_00026057 WALNUT_00013562 WALNUT_00024845 WALNUT_00027712 WALNUT_00013219 WALNUT_00023976 WALNUT_00017186 WALNUT_00004372 WALNUT_00014066 WALNUT_00024831 WALNUT_00009764 WALNUT_00004158 WALNUT_00005271 WALNUT_00021058 WALNUT_00032076 WALNUT_00005218 WALNUT_00016711 WALNUT_00005707 WALNUT_00019369 WALNUT_00017741
WALNUT_00016138 WALNUT_00012049 WALNUT_00004529 WALNUT_00000550 WALNUT_00022832 WALNUT_00029794 WALNUT_00001557 WALNUT_00024109 WALNUT_00013255 WALNUT_00011916 WALNUT_00027234 WALNUT_00018584 WALNUT_00017169 WALNUT_00015308 WALNUT_00011545 WALNUT_00009562 WALNUT_00009359 WALNUT_00018426 WALNUT_00029964 WALNUT_00019605 WALNUT_00031837 WALNUT_00029141 WALNUT_00008079 WALNUT_00008388 WALNUT_00031953
WALNUT_00022702 WALNUT_00002126 WALNUT_00029772 WALNUT_00007355 WALNUT_00028572 WALNUT_00014716 WALNUT_00017543 WALNUT_00002111 WALNUT_00010031 WALNUT_00028105 WALNUT_00018384
